A KEGG organism pathway
Organism: Amycolatopsis rhabdoformis (Prokaryotes > Bacteria > Actinomycetota > Amycolatopsis)
Derived from the reference map by orthology, which does not show that the pathway is active here.
Only part of this genome's gene assignments is listed here.

## Interactions and regulation (reference wiring, genes placed by orthology)
  Cobamide coenzyme activates scpA/VSH64_42150 [MUT].
  Cobamide coenzyme binds meaB.
  meaB binds scpA/VSH64_42150 [MUT].

## Genes
  metH (VSH64_04575): 5-methyltetrahydrofolate--homocysteine methyltransferase [K00548; EC 2.1.1.13]
  VSH64_42150: methylmalonyl-CoA mutase family protein [K01847; EC 5.4.99.2]
  scpA (VSH64_42155): methylmalonyl-CoA mutase [K01847; EC 5.4.99.2]
  meaB (VSH64_11710): GTPase [K07588; EC 3.6.5.-]
  meaB (VSH64_42160): GTPase [K07588; EC 3.6.5.-]

The pathway described above: Cobalamin transport and metabolism - Amycolatopsis rhabdoformis
KEGG pathway arhd04980
Class: Organismal Systems > Digestive system
